XMP biosynthesis via salvage pathway in Lichenibacterium ramalinae

Class: Purine metabolism. Proteins placed by automatic annotation (unreviewed entries).

Sub-pathway: XMP from xanthine
Step 1 of 1: xanthine phosphoribosyltransferase (EC 2.4.2.22); hypoxanthine phosphoribosyltransferase (EC 2.4.2.8). Genes: gpt (D3272_10950, A0A4Q2RC08)
  XMP + diphosphate = xanthine + 5-phospho-alpha-D-ribose 1-diphosphate [RHEA:10800]
  GMP + diphosphate = guanine + 5-phospho-alpha-D-ribose 1-diphosphate [RHEA:25424]
  IMP + diphosphate = hypoxanthine + 5-phospho-alpha-D-ribose 1-diphosphate [RHEA:17973]
